A KEGG organism pathway
Organism: Planococcus shixiaomingii (Prokaryotes > Bacteria > Bacilli > Planococcus)
Projected from a reference pathway through KEGG orthologs, so not all of it need apply to this organism.
Only part of this genome's gene assignments is listed here.

[Reactions]
- Daidzin => Daidzein. Daidzin + H2O <=> Daidzein + beta-D-Glucose (R13051, EC 3.2.1.21). Catalysed by beta-glucosidase: QWY21_03420.
- Genistin => Genistein. Genistin + H2O <=> Genistein + beta-D-Glucose (R13052, EC 3.2.1.21). Catalysed by beta-glucosidase: QWY21_03420.
- Isoquercitrin => Quercetin. Isoquercitrin + H2O <=> Quercetin + beta-D-Glucose (R13065, EC 3.2.1.21). Catalysed by beta-glucosidase: QWY21_03420.
- Naringenin 7-O-beta-D-glucoside => Naringenin. Naringenin 7-O-beta-D-glucoside + H2O <=> Naringenin + beta-D-Glucose (R13081, EC 3.2.1.21). Catalysed by beta-glucosidase: QWY21_03420.

This pathway is Degradation of flavonoids - Planococcus shixiaomingii.
KEGG pathway pshx00946
Class: Metabolism > Biosynthesis of other secondary metabolites
